# Cell wall organisation > cutin and suberin > cuticular lipid formation > monoacylglyceryl ester monomer biosynthesis > cutin sn-glycerol-3-phosphate acyltransferase

Organism: Vanilla planifolia
Source: MapMan bin assignment (PLAZA 5.0)

Genes assigned to this bin (2):
- HPP92_019215
- HPP92_006632

Identifier: 21.9.1.5.1
Parent bin: Cell wall organisation > cutin and suberin > cuticular lipid formation > monoacylglyceryl ester monomer biosynthesis
